# Endocytosis - Penaeus japonicus (kuruma prawn)
KEGG pathway pja04144
Organism: Penaeus japonicus (kuruma prawn) (Eukaryotes > Animals > other Arthropods > Crustaceans)
The steps and any description are KEGG's general ones. This genome's genes are matched to them by orthology.
Class: Cellular Processes > Transport and catabolism

Interactions and regulation (reference wiring, genes placed by orthology)
babo phosphorylates Smox.
The complex of 122256648 [SH3KBP1] + EndoA/122262517 [SH3GLB1] + Cbl binds Egfr/122254600 [FGFR3].
The complex of lqf + 122252994 [EPS15] binds Egfr/122254600 [FGFR3].
Cbl group (Cbl, Nedd4, elgi, Smurf, Su(dx), LOC122257983, 122259149 [TRAF6]) ubiquitinates Egfr/122254600 [FGFR3].
122257939 [SRC] phosphorylates LOC122248410.
122255785 [RAB11FIP1_2_5] binds Rab11.
Vps45 binds Rbsn-5.
Vps60 binds Vps4/122264018 [VPS4].
Vps4/122264018 [VPS4] binds Vta1.
LOC122267041 binds shrb.
shrb binds ALiX.
Chmp1 binds the complex of Vps4/122264018 [VPS4] + Vta1 and Vps2/CHMP2B.
Hrs binds Stam.
Mvb12 binds ALiX.

Genes
122251215: beta-adrenergic-receptor kinase [K00910; EC 2.7.11.15]
shi (122262786): dynamin 1/3 [K01528; EC 3.6.5.5]
122259149: TNF receptor-associated factor 6 [K03175; EC 2.3.2.27]
122248443: LOW QUALITY PROTEIN: heat shock 70 kDa protein cognate 1-like [K03283]
122258183: heat shock 70 kDa protein cognate 4-like [K03283]
122258184: heat shock 70 kDa protein cognate 4-like [K03283]
122258185: heat shock 70 kDa protein cognate 4-like [K03283]
122259444: heat shock 70 kDa protein cognate 4-like [K03283]
122258385: partitioning defective protein 3 [K04237]
Egfr (122264942): epidermal growth factor receptor-like isoform X1 [K04361; EC 2.7.10.1]
122249181: cdc42 homolog [K04393]
Cdc42 (122263419): cdc42 homolog [K04393]
122258306: phosrestin-2-like [K04439]
Rho1 (122268151): Ras homolog gene family, member A [K04513]
Chc (122262506): clathrin heavy chain [K04646]
babo (122254409): TGF-beta receptor type-1 [K04674; EC 2.7.11.30]
Smurf (122264719): E3 ubiquitin ligase SMURF1/2 [K04678; EC 2.3.2.26]
Sara (122245989): MAD, mothers against decapentaplegic interacting protein [K04679]
Stam (122266283): signal transducing adaptor molecule [K04705]
Cbl (122259887): E3 ubiquitin-protein ligase CBL [K04707; EC 2.3.2.27]
122254600: fibroblast growth factor receptor 3 [K05094; EC 2.7.10.1]
Su(dx) (122254129): NEDD4-like E3 ubiquitin-protein ligase WWP1 [K05633; EC 2.3.2.26]
122257939: tyrosine-protein kinase Src [K05704; EC 2.7.10.2]
Arpc5 (122250056): actin-related protein 2/3 complex subunit 5-C-like [K05754]
Arpc4 (122247846): actin-related protein 2/3 complex subunit 4 [K05755]
Arpc3A (122258560): actin-related protein 2/3 complex subunit 3-like [K05756]
Arpc1 (122268175): actin-related protein 2/3 complex subunit 1A-B-like [K05757]
Arpc2 (122247500): probable actin-related protein 2/3 complex subunit 2 [K05758]
aPKC (122256299): atypical protein kinase C iota type [K06069; EC 2.7.11.13]
par-6 (122256818): partitioning defective 6 homolog gamma-like [K06093]
Lerp (122243669): insulin-like growth factor 2 receptor [K06564]
LOC122257983 (122257983): E3 ubiquitin-protein ligase Mdm2 [K06643; EC 2.3.2.27]
Rab35 (122262851): Ras-related protein Rab-35 [K07876]
Rab5 (122246518): Ras-related protein Rab-5B [K07888]
Rab7 (122249195): Ras-related protein Rab-7A [K07897; EC 3.6.5.2]
Rab8 (122264945): ras-related protein Rab-8A-like [K07901]
122254095: Ras-related protein Rab-10 [K07903]
Rab11 (122252754): Ras-related protein Rab-11A [K07904]
Arf1 (122246141): ADP-ribosylation factor 1 isoform X1 [K07937]
LOC122253240 (122253240): ADP-ribosylation factor 4 [K07939]
Arf4 (122254784): ADP-ribosylation factor 4 [K07939]
122261739: ADP-ribosylation factor 6 [K07941]
Gprk2 (122253585): G protein-coupled receptor kinase [K08291; EC 2.7.11.16]
cpa (122244096): F-actin-capping protein subunit alpha-like [K10364]
cpb (122256300): F-actin-capping protein subunit beta isoform X1 [K10365]
122244038: kinesin heavy chain-like [K10396; EC 5.6.1.3]
122251233: kinesin heavy chain-like [K10396; EC 5.6.1.3]
122255022: kinesin heavy chain-like isoform X1 [K10396; EC 5.6.1.3]
Nedd4 (122253328): E3 ubiquitin-protein ligase NEDD4 [K10591; EC 2.3.2.26]
EndoA (122247305): endophilin-A [K11247]
122262517: endophilin-B1 [K11248]
AP-2alpha (122250843): AP-2 complex subunit alpha [K11824]
AP-2mu (122247784): AP-2 complex subunit mu-1 [K11826]
AP-2sigma (122267148): AP-2 complex subunit sigma-1 [K11827]
122253950: uncharacterized protein LOC122253950 [K11839; EC 3.4.19.12]
Usp8 (122256896): ubiquitin carboxyl-terminal hydrolase 8-like [K11839; EC 3.4.19.12]
122255367: STAM-binding protein [K11866; EC 3.4.19.12]
elgi (122260617): E3 ubiquitin-protein ligase NRDP1 [K11981; EC 2.3.2.27]
Hrs (122248566): hepatocyte growth factor-regulated tyrosine kinase substrate [K12182]
TSG101 (122244851): ESCRT-I complex subunit TSG101 [K12183]
Vps28 (122259361): ESCRT-I complex subunit VPS28 [K12184]
122260165: ESCRT-I complex subunit VPS37 [K12185]
Mvb12 (122257344): ESCRT-I complex subunit MVB12 [K12186]
lsn (122248205): ESCRT-II complex subunit VPS22 [K12188]
Vps25 (122251759): ESCRT-II complex subunit VPS25 [K12189]
Vps36 (122248321): ESCRT-II complex subunit VPS36 [K12190]
Vps2 (122257658): charged multivesicular body protein 2A [K12191]
CHMP2B (122263912): charged multivesicular body protein 2B [K12192]
Vps24 (122253117): charged multivesicular body protein 3 [K12193]
shrb (122261366): charged multivesicular body protein 4A/B [K12194]
Vps20 (122261347): charged multivesicular body protein 6 [K12195]
Vps4 (122257179): vacuolar protein sorting-associated protein 4-like [K12196]
122264018: suppressor protein of bem1/bed5 double mutants-like isoform X1 [K12196]
Chmp1 (122242346): charged multivesicular body protein 1b-like isoform X1 [K12197]
Vps60 (122265311): charged multivesicular body protein 5 [K12198]
Vta1 (122255021): vacuolar protein sorting-associated protein VTA1 [K12199]
ALiX (122265826): programmed cell death 6-interacting protein [K12200]
122256648: SH3 domain-containing kinase-binding protein 1 [K12470]
lqf (122249580): epsin [K12471]
122252994: epidermal growth factor receptor substrate 15 [K12472]
122248916: low density lipoprotein receptor adapter protein 1 [K12474]
LOC122242864 (122242864): early endosome antigen 1 [K12478]
Vps45 (122256473): vacuolar protein sorting-associated protein 45 [K12479]
LOC122264259 (122264259): Rab GTPase-binding effector protein 1 [K12480]
Rbsn-5 (122244630): rabenosyn-5 [K12481]
LOC122246145 (122246145): RUN and FYVE domain-containing protein 1/2 [K12482]
122255785: Rab11 family-interacting protein 1/2/5 [K12484]
122267715: Rab11 family-interacting protein 3/4 [K12485]
122252592: stromal membrane-associated protein [K12486]
Git (122262273): G protein-coupled receptor kinase interactor 2 [K12487]
Asap (122262578): Arf-GAP with SH3 domain, ANK repeat and PH domain-containing protein [K12488]
CenB1A (122259407): Arf-GAP with coiled-coil, ANK repeat and PH domain-containing protein [K12489]
CenG1A (122262145): Arf-GAP with GTPase, ANK repeat and PH domain-containing protein 1/3/4/5/6/9/11 [K12491]
ArfGAP1 (122252313): ADP-ribosylation factor GTPase-activating protein 1 [K12492]
ArfGAP3 (122247515): ADP-ribosylation factor GTPase-activating protein 2/3 [K12493]
Efa6 (122246153): PH and SEC7 domain-containing protein [K12494]
siz (122258403): IQ motif and SEC7 domain-containing protein [K12495]
122265281: amphiphysin [K12562]
LOC122248410 (122248410): caveolin 3 [K12959]
122242370: folate receptor [K13649]
LOC122267041 (122267041): charged multivesicular body protein 7 [K15053]
Arp2 (122254470): actin-related protein 2-B-like [K17260]
122256647: sorting nexin-1/2 [K17917]
Snx3 (122265354): sorting nexin-3/12 [K17918]
122255798: sorting nexin-32-like [K17920]
122250087: cytohesin [K18441]
Sec71 (122258553): brefeldin A-inhibited guanine nucleotide-exchange protein [K18442]
garz (122242872): Golgi-specific brefeldin A-resistance guanine nucleotide exchange factor 1 [K18443]
122246626: WASH complex subunit 1 [K18461]
122244603: WASH complex subunit 2 [K18462]
CCDC53 (122252178): WASH complex subunit 3 [K18463]
Strump (122260895): WASH complex subunit 5 [K18464]
SWIP (122265062): WASH complex subunit 4 [K18465]
Vps26 (122252097): vacuolar protein sorting-associated protein 26A/B [K18466]
Vps29 (122247628): vacuolar protein sorting-associated protein 29 [K18467]
Vps35 (122265725): vacuolar protein sorting-associated protein 35 [K18468]
Arp3 (122250200): actin-related protein 3-A-like [K18584]
spartin (122245787): spartin [K19366]
LOC122259134 (122259134): maspardin [K19367]
Ist1 (122266065): vacuolar protein sorting-associated protein IST1 [K19476]
Smox (122249023): mothers against decapentaplegic homolog 3 [K23605]
